Subunit: FLRT3
Organism: Homo sapiens

Predicted complexes listed under this subunit:
1. ADGRL3, FLRT3, FLRT1 [hu.MAP2]
2. OPCML, MBLAC2, FLRT3 [hu.MAP3]
3. FLRT3, FLRT1 [hu.MAP2, hu.MAP3]
4. MBLAC2, AGTRAP, FLRT3 [hu.MAP3]
5. ADCY9, TGFA, SPPL2A, FLRT3 [hu.MAP3]
6. MBLAC2, AGTRAP, PDPN, FLRT3 [hu.MAP3]
7. RADIL, ADGRL3, FLRT3, FLRT1 [hu.MAP3]
8. ADGRL2, ADGRL3, FLRT3, FLRT1 [hu.MAP3]
9. MBLAC2, AGTRAP, TMEM230, FLRT3 [hu.MAP3]
10. ADCY9, TGFA, PIANP, SPPL2A, FLRT3 [hu.MAP3]
11. ADGRL2, RADIL, ADGRL3, FLRT3, FLRT1 [hu.MAP3]